Organism: Citrus clementina
Source: MapMan bin assignment (PLAZA 5.0)

Genes assigned to this bin (1):
- LOC18032233 (dihydroxy-acid dehydratase, chloroplastic)

MapMan bin: Amino acid metabolism > biosynthesis > pyruvate family > pyruvate-derived amino acids > dihydroxy-acid dehydratase
Identifier: 4.1.3.2.3
Parent bin: Amino acid metabolism > biosynthesis > pyruvate family > pyruvate-derived amino acids
